A KEGG organism pathway
Organism: Marinobacter adhaerens (Prokaryotes > Bacteria > other Gammaproteobacteria > Marinobacter)
The steps and any description are KEGG's general ones. This genome's genes are matched to them by orthology.

Reaction sequence 1:
Step 1: 3-Phospho-D-glycerate => 3-Phosphonooxypyruvate. 3-Phospho-D-glycerate + NAD+ <=> 3-Phosphonooxypyruvate + NADH + H+ (R01513, EC 1.1.1.95). Catalysed by D-3-phosphoglycerate dehydrogenase / 2-oxoglutarate reductase: serA (HP15_2554).
Step 2: 3-Phosphonooxypyruvate => O-Phospho-L-serine. O-Phospho-L-serine + 2-Oxoglutarate <=> 3-Phosphonooxypyruvate + L-Glutamate (R04173, EC 2.6.1.52). Catalysed by phosphoserine aminotransferase: HP15_1361.
Step 3: O-Phospho-L-serine => L-Serine. O-Phospho-L-serine + H2O <=> L-Serine + Orthophosphate (R00582, EC 3.1.3.3). Catalysed by phosphoserine phosphatase: HP15_2518; phosphoserine / homoserine phosphotransferase: HP15_1852.

Reaction sequence 2 (genes listed for only part of it):
Step 1: D-Ribulose 5-phosphate + Formaldehyde => D-arabino-Hex-3-ulose 6-phosphate. Reaction R05338. No gene is listed for this step.
Step 2: D-arabino-Hex-3-ulose 6-phosphate => D-Fructose 6-phosphate. Reaction R05339. No gene is listed for this step.
Step 3: D-Fructose 6-phosphate => D-Fructose 1,6-bisphosphate. ATP + D-Fructose 6-phosphate <=> ADP + D-Fructose 1,6-bisphosphate (R00756, EC 2.7.1.11). Catalysed by ATP-dependent phosphofructokinase / diphosphate-dependent phosphofructokinase: HP15_615.
Step 4: D-Fructose 1,6-bisphosphate <=> D-Glyceraldehyde 3-phosphate. D-Fructose 1,6-bisphosphate <=> Glycerone phosphate + D-Glyceraldehyde 3-phosphate (R01068, EC 4.1.2.13). Catalysed by fructose-bisphosphate aldolase, class I: aldOB (HP15_1400); fructose-bisphosphate aldolase, class II: HP15_2910.

Further reactions:
Glycine => L-Serine. 5,10-Methylenetetrahydrofolate + Glycine + H2O <=> Tetrahydrofolate + L-Serine (R00945, EC 2.1.2.1). Catalysed by glycine hydroxymethyltransferase: HP15_489.
Hydroxypyruvate => D-Glycerate. D-Glycerate + NAD+ <=> Hydroxypyruvate + NADH + H+ (R01388, EC 1.1.1.29). Catalysed by glycerate dehydrogenase: hprA (HP15_2931).
2-Phospho-D-glycerate <=> Phosphoenolpyruvate. 2-Phospho-D-glycerate <=> Phosphoenolpyruvate + H2O (R00658, EC 4.2.1.11). Catalysed by enolase 1/2/3: HP15_1274, HP15_2156.
Phosphoenolpyruvate => Oxaloacetate. Orthophosphate + Oxaloacetate <=> H2O + Phosphoenolpyruvate + CO2 (R00345, EC 4.1.1.31). Catalysed by phosphoenolpyruvate carboxylase: ppc (HP15_795).
Acetate <=> Acetyl phosphate. ATP + Acetate <=> ADP + Acetyl phosphate (R00315, EC 2.7.2.1). Catalysed by acetate kinase: HP15_1499.
Acetyl phosphate <=> Acetyl-CoA. Acetyl-CoA + Orthophosphate <=> CoA + Acetyl phosphate (R00230, EC 2.3.1.8). Catalysed by phosphate acetyltransferase: pta (HP15_1498).
Acetate <=> Acetyl-CoA. ATP + Acetate + CoA <=> AMP + Diphosphate + Acetyl-CoA (R00235, EC 6.2.1.1). Catalysed by acetyl-CoA synthetase: HP15_923, HP15_811.
L-Serine => 5,10-Methylenetetrahydromethanopterin. L-Serine + 5,6,7,8-Tetrahydromethanopterin <=> 5,10-Methylenetetrahydromethanopterin + Glycine + H2O (R09099, EC 2.1.2.1). Catalysed by glycine hydroxymethyltransferase: HP15_489.
2-Phospho-D-glycerate <=> 3-Phospho-D-glycerate (R01518, EC 5.4.2.12). Catalysed by 2,3-bisphosphoglycerate-independent phosphoglycerate mutase: HP15_3005.
Formate => CO2. Formate + NAD+ <=> H+ + CO2 + NADH (R00519, EC 1.17.1.9). Catalysed by formate dehydrogenase major subunit: HP15_4120, HP15_1574, HP15_4174; formate dehydrogenase iron-sulfur subunit: HP15_4173, HP15_4119; formate dehydrogenase subunit gamma: HP15_4172, HP15_4118; formate dehydrogenase beta subunit: HP15_1573.
Pyruvate => Phosphoenolpyruvate. ATP + Pyruvate + H2O <=> AMP + Phosphoenolpyruvate + Orthophosphate (R00199, EC 2.7.9.2). Catalysed by pyruvate, water dikinase: ppsA (HP15_2229).
S-(Hydroxymethyl)glutathione => S-Formylglutathione. S-(Hydroxymethyl)glutathione + NAD+ <=> S-Formylglutathione + NADH + H+ (R06983, EC 1.1.1.284). Catalysed by S-(hydroxymethyl)glutathione dehydrogenase / alcohol dehydrogenase: HP15_4017.
S-Formylglutathione => Formate. S-Formylglutathione + H2O <=> Formate + Glutathione (R00527, EC 3.1.2.12). Catalysed by S-formylglutathione hydrolase: HP15_3909.

Name of this pathway: Methane metabolism - Marinobacter adhaerens
KEGG pathway mad00680
Class: Metabolism > Energy metabolism

Methane is metabolized principally by methanotrophs and methanogens in the global carbon cycle. Methanotrophs consume methane as the only source of carbon, while methanogens produce methane as a metabolic byproduct. Methylotrophs, which are microorganisms that can obtain energy for growth by oxidizing one-carbon compounds, such as methanol and methane, are situated between methanotrophs and methanogens. Methanogens can obtain energy for growth by converting a limited number of substrates to methane under anaerobic conditions. Three types of methanogenic pathways are known: CO2 to methane, methanol to methane, and acetate to methane. Methanogens use 2-mercaptoethanesulfonate (CoM; coenzyme M) as the terminal methyl carrier in methanogenesis and have four enzymes for CoM biosynthesis. Coenzyme B-Coenzyme M heterodisulfide reductase (Hdr), requiring for the final reaction steps of methanogenic pathway, is divided into two types: cytoplasmic HdrABC in most methanogens and membrane-bound HdrED in Methanosarcina species. In methanotrophs and methyltrophs methane is oxidized to form formaldehyde, which is at the diverging point for further oxidation to CO2 for energy source and assimilation for biosynthesis. There are three pathways that convert formaldehyde to C2 or C3 compounds: serine pathway, ribulose monophosphate pathway, and xylulose monophosphate pathway. The first two pathways are found in prokaryotes and the third is found in yeast. As a special case of methylotrophs, various amines can be used as carbon sources in trimethylamine metabolism.

Modules complete in this genome:
Serine biosynthesis, glycerate-3P => serine (M00020)
